Pathway: Lipoic acid metabolism - Mycoplasmopsis fermentans M64
KEGG pathway mfm00785
Organism: Mycoplasmopsis fermentans M64 (Prokaryotes > Bacteria > Mycoplasmatota > Mycoplasmopsis)
Genes are placed on KEGG's reference pathway by orthology. The organism may not use every step.
Class: Metabolism > Metabolism of cofactors and vitamins

## Pyruvate oxidation, pyruvate => acetyl-CoA (module M00307, complete in this genome)
Step 1: Pyruvate + Thiamin diphosphate => 2-(alpha-Hydroxyethyl)thiamine diphosphate. Pyruvate + Thiamin diphosphate <=> 2-(alpha-Hydroxyethyl)thiamine diphosphate + CO2 (R00014, EC 1.2.4.1). Catalysed by pyruvate dehydrogenase E1 component subunit alpha: pdhA (MfeM64YM_0830); pyruvate dehydrogenase E1 component subunit beta: pdhB (MfeM64YM_0829).
Step 2: 2-(alpha-Hydroxyethyl)thiamine diphosphate + Enzyme N6-(lipoyl)lysine <=> [Dihydrolipoyllysine-residue acetyltransferase] S-acetyldihydrolipoyllysine + Thiamin diphosphate (R03270, EC 1.2.4.1). Catalysed by pyruvate dehydrogenase E1 component subunit alpha: pdhA; pyruvate dehydrogenase E1 component subunit beta: pdhB.
Step 3: [Dihydrolipoyllysine-residue acetyltransferase] S-acetyldihydrolipoyllysine => Acetyl-CoA + Enzyme N6-(dihydrolipoyl)lysine. Acetyl-CoA + Enzyme N6-(dihydrolipoyl)lysine <=> CoA + [Dihydrolipoyllysine-residue acetyltransferase] S-acetyldihydrolipoyllysine (R02569, EC 2.3.1.12). Catalysed by pyruvate dehydrogenase E2 component (dihydrolipoyllysine-residue acetyltransferase): pdhC (MfeM64YM_0828).
- Alternative to steps 1-3: Pyruvate => Acetyl-CoA. Pyruvate + CoA + NAD+ <=> Acetyl-CoA + CO2 + NADH + H+ (R00209, EC 1.2.1.104). Catalysed by pyruvate dehydrogenase E1 component subunit alpha: pdhA; pyruvate dehydrogenase E1 component subunit beta: pdhB; dihydrolipoyl dehydrogenase: pdhD (MfeM64YM_0827); pyruvate dehydrogenase E2 component (dihydrolipoyllysine-residue acetyltransferase): pdhC.
Step 4: Enzyme N6-(dihydrolipoyl)lysine <=> Enzyme N6-(lipoyl)lysine. Enzyme N6-(dihydrolipoyl)lysine + NAD+ <=> Enzyme N6-(lipoyl)lysine + NADH + H+ (R07618, EC 1.8.1.4). Catalysed by dihydrolipoyl dehydrogenase: pdhD.

## Further reactions
- Dihydrolipoylprotein <=> Lipoylprotein. Dihydrolipoylprotein + NAD+ <=> Lipoylprotein + NADH + H+ (R03815, EC 1.8.1.4). Catalysed by dihydrolipoyl dehydrogenase: pdhD.
- (R)-Lipoate => Lipoyl-AMP. ATP + (R)-Lipoate <=> Diphosphate + Lipoyl-AMP (R07770, EC 6.3.1.20). Catalysed by lipoate---protein ligase: lplA (MfeM64YM_0042).
- Octanoic acid => [Lipoyl-carrier protein E2]-N6-octanoyl-L-lysine. ATP + Octanoic acid + Lipoyl-carrier protein E2 <=> [Lipoyl-carrier protein E2]-N6-octanoyl-L-lysine + AMP + Diphosphate (R12429, EC 6.3.1.20). Catalysed by lipoate---protein ligase: lplA.
- (R)-Lipoate => Lipoylprotein. ATP + (R)-Lipoate + Glycine cleavage system H <=> Lipoylprotein + AMP + Diphosphate (R12433, EC 6.3.1.20). Catalysed by lipoate---protein ligase: lplA.
- Dihydrolipoate => Dihydrolipoyl-AMP. ATP + Dihydrolipoate <=> Dihydrolipoyl-AMP + Diphosphate (R12434). Catalysed by lipoate---protein ligase: lplA.
- (R)-Lipoate => Enzyme N6-(lipoyl)lysine. ATP + (R)-Lipoate + Lipoyl-carrier protein E2 <=> Enzyme N6-(lipoyl)lysine + AMP + Diphosphate (R12449, EC 6.3.1.20). Catalysed by lipoate---protein ligase: lplA.

## Modules complete in this genome
- Pyruvate oxidation, pyruvate => acetyl-CoA (M00307)
